Complex: Predicted complex ATF6B-GRAMD4-TBC1D15
Organism: Homo sapiens
Complex Portal accession: CPX-17745

Components:
- GRAMD4 (GRAM domain-containing protein 4, UniProt Q6IC98)
- TBC1D15 (TBC1 domain family member 15, UniProt Q8TC07)
- ATF6B (Cyclic AMP-dependent transcription factor ATF-6 beta, UniProt Q99941)

hu.MAP: huMAP3_07664.1
Evidence: machine learning method evidence used in automatic assertion (ECO:0008004)